# Cell cycle organisation > cell cycle control > cyclin-dependent regulation > cyclin activities > cyclin (CYCD)

Organism: Prasinoderma coloniale
Source: MapMan bin assignment (PLAZA 5.0)

Genes assigned to this bin (1):
- PRCOL_00002594

Identifier: 13.1.1.1.4
Parent bin: Cell cycle organisation > cell cycle control > cyclin-dependent regulation > cyclin activities
